A KEGG organism pathway
Organism: Bipolaris zeicola (Eukaryotes > Fungi > Ascomycetes > Dothideomycetes)
The steps and any description are KEGG's general ones. This genome's genes are matched to them by orthology.

Genes
COCCADRAFT_29100: hypothetical protein [K03660; EC 3.2.2.-, 4.2.99.18]
COCCADRAFT_96578: hypothetical protein [K10773; EC 3.2.2.-, 4.2.99.18]
COCCADRAFT_103025: hypothetical protein [K03648; EC 3.2.2.27]
COCCADRAFT_38353: hypothetical protein [K03575; EC 3.2.2.31]
COCCADRAFT_35738: hypothetical protein [K10801; EC 3.2.2.-]
COCCADRAFT_6753: hypothetical protein [K20813; EC 3.2.2.29]
COCCADRAFT_33421: hypothetical protein [K10771; EC 3.1.11.2]
COCCADRAFT_101407: hypothetical protein [K08073; EC 3.1.3.32, 2.7.1.78]
COCCADRAFT_8516: hypothetical protein [K10862; EC 3.1.4.-]
COCCADRAFT_8231: hypothetical protein [K28005; EC 2.4.2.30]
COCCADRAFT_6096: hypothetical protein [K10863; EC 3.6.1.70, 3.6.1.71, 3.6.1.72]
COCCADRAFT_36950: hypothetical protein [K02328]
COCCADRAFT_32667: hypothetical protein [K03504]
COCCADRAFT_93044: hypothetical protein [K03505]
COCCADRAFT_3084: hypothetical protein [K02325; EC 2.7.7.7]
COCCADRAFT_33151: hypothetical protein [K02326; EC 2.7.7.7]
COCCADRAFT_39584: hypothetical protein [K03506; EC 2.7.7.7]
COCCADRAFT_41633: hypothetical protein [K04802]
COCCADRAFT_103809: hypothetical protein [K10754]
COCCADRAFT_96026: hypothetical protein [K10755]
COCCADRAFT_40649: hypothetical protein [K10756]
COCCADRAFT_94780: hypothetical protein [K10756]
COCCADRAFT_84154: hypothetical protein [K04799; EC 3.1.-.-]
COCCADRAFT_36267: hypothetical protein [K10747; EC 6.5.1.1, 6.5.1.6, 6.5.1.7]
COCCADRAFT_7568: hypothetical protein [K10563; EC 3.2.2.23, 4.2.99.18]
COCCADRAFT_36593: hypothetical protein [K01247; EC 3.2.2.21]

This pathway is Base excision repair - Bipolaris zeicola.
KEGG pathway bze03410
Class: Genetic Information Processing > Replication and repair
